S-adenosyl-L-methionine biosynthesis in Blastopirellula marina DSM 3645

Class: Amino-acid biosynthesis. Proteins placed by automatic annotation (unreviewed entries).

Sub-pathway: S-adenosyl-L-methionine from L-methionine
Step 1 of 1: methionine adenosyltransferase (EC 2.5.1.6). Genes: metK (DSM3645_16795, A3ZND4)
  L-methionine + ATP + H2O = S-adenosyl-L-methionine + phosphate + diphosphate [RHEA:21080]
